KDO(2)-lipid A biosynthesis in Xenorhabdus nematophila ATCC 19061

Class: Glycolipid biosynthesis. Proteins placed by automatic annotation (unreviewed entries).

Sub-pathway: KDO(2)-lipid A from CMP-3-deoxy-D-manno-octulosonate and lipid IV(A)
Step 3 of 4: Kdo2-lipid IVA acyltransferase (EC 2.3.1.241). Genes: lpxL (XNC1_1650, D3VC59)
  an alpha-Kdo-(2->4)-alpha-Kdo-(2->6)-lipid IVA + a fatty acyl-[ACP] = an alpha-Kdo-(2->4)-alpha-Kdo-(2->6)-(acyl)-lipid IVA + holo-[ACP] [RHEA:69396]
Step 4 of 4: acyl-Kdo2-lipid IVA acyltransferase (EC 2.3.1.243). Genes: lpxM (XNC1_2167, D3VEW4)
  an alpha-Kdo-(2->4)-alpha-Kdo-(2->6)-(acyl)-lipid IVA + a fatty acyl-[ACP] = an alpha-Kdo-(2->4)-alpha-Kdo-(2->6)-lipid A + holo-[ACP] [RHEA:69400]

Not placed at a step:
Other members. Genes: acpP (XNC1_2734, D3VIE8)
